# Coenzyme metabolism > prenylquinone biosynthesis > ubiquinone biosynthesis > accessory protein activities > accessory protein (COQ4)

Organism: Physcomitrium patens
Source: MapMan bin assignment (MapMan store resource 542)

Genes assigned to this bin (1):
- pp3c2_220v3.1

Identifier: 7.8.3.5.1
Parent bin: Coenzyme metabolism > prenylquinone biosynthesis > ubiquinone biosynthesis > accessory protein activities
